Organism: Eucalyptus grandis
Source: PlantRegMap (part 1 of 5)
Method: promoter scan with the factor's binding motif, no further support

Genes with the motif in their promoter (10814):
Eucgr.B00041, Eucgr.L01788, Eucgr.K00560, Eucgr.F03069, Eucgr.J01590, Eucgr.J00620, Eucgr.D00267, Eucgr.K02884, Eucgr.J01083, Eucgr.K00711, Eucgr.I02332, Eucgr.E03259, Eucgr.F00455, Eucgr.K00929, Eucgr.C02232, Eucgr.A01908, Eucgr.I01437, Eucgr.I02199, Eucgr.C00156, Eucgr.J00047, Eucgr.B01283, Eucgr.G02232, Eucgr.E04071, Eucgr.F03590, Eucgr.E00307,
Eucgr.B02755, Eucgr.G02184, Eucgr.K01360, Eucgr.G03330, Eucgr.H02306, Eucgr.C03007, Eucgr.F01314, Eucgr.I02346, Eucgr.A00654, Eucgr.A00907, Eucgr.H02521, Eucgr.D02092, Eucgr.C02425, Eucgr.E03623, Eucgr.C02690, Eucgr.A01282, Eucgr.H01463, Eucgr.C00489, Eucgr.L01916, Eucgr.D00709, Eucgr.F01444, Eucgr.E04012, Eucgr.G01931, Eucgr.L00689, Eucgr.C04359,
Eucgr.B03585, Eucgr.A00078, Eucgr.G00372, Eucgr.F02719, Eucgr.E04331, Eucgr.K02062, Eucgr.F01414, Eucgr.H00568, Eucgr.C00658, Eucgr.E00815, Eucgr.G01240, Eucgr.E00471, Eucgr.J00266, Eucgr.K03489, Eucgr.J00922, Eucgr.G00756, Eucgr.F02303, Eucgr.E00564, Eucgr.B02572, Eucgr.H00183, Eucgr.B03836, Eucgr.D02011, Eucgr.D02435, Eucgr.A00740, Eucgr.C03150,
Eucgr.H03876, Eucgr.B00998, Eucgr.J02448, Eucgr.D01909, Eucgr.A01716, Eucgr.K03578, Eucgr.F01551, Eucgr.G02017, Eucgr.B02625, Eucgr.E03040, Eucgr.L02570, Eucgr.H03400, Eucgr.L02718, Eucgr.I01244, Eucgr.B03348, Eucgr.C04362, Eucgr.E03022, Eucgr.B00779, Eucgr.L00891, Eucgr.K01243, Eucgr.A01096, Eucgr.A02834, Eucgr.F03295, Eucgr.E01160, Eucgr.A00708,
Eucgr.H00547, Eucgr.D01302, Eucgr.E03548, Eucgr.F03541, Eucgr.K01253, Eucgr.K02271, Eucgr.L02803, Eucgr.H04717, Eucgr.G00692, Eucgr.J01079, Eucgr.G01767, Eucgr.C02319, Eucgr.E04311, Eucgr.C00484, Eucgr.E00303, Eucgr.I00023, Eucgr.D02526, Eucgr.G02579, Eucgr.I00650, Eucgr.F00115, Eucgr.E00106, Eucgr.B03324, Eucgr.F02199, Eucgr.J02603, Eucgr.D01928,
Eucgr.E00368, Eucgr.J00419, Eucgr.K02190, Eucgr.I00301, Eucgr.E00873, Eucgr.D00977, Eucgr.E03304, Eucgr.J00521, Eucgr.I01941, Eucgr.B00548, Eucgr.E00211, Eucgr.A02958, Eucgr.B02359, Eucgr.G00080, Eucgr.B00109, Eucgr.A02818, Eucgr.D00831, Eucgr.L01977, Eucgr.K02360, Eucgr.I01058, Eucgr.D02162, Eucgr.C01695, Eucgr.J00500, Eucgr.A02596, Eucgr.F03925,
Eucgr.D02545, Eucgr.A02739, Eucgr.F04027, Eucgr.A01042, Eucgr.B02594, Eucgr.A02892, Eucgr.G02377, Eucgr.E01500, Eucgr.A01534, Eucgr.F00171, Eucgr.A02142, Eucgr.E04335, Eucgr.D02024, Eucgr.E03316, Eucgr.C00765, Eucgr.B01484, Eucgr.I01514, Eucgr.L01367, Eucgr.L02511, Eucgr.L01432, Eucgr.B02585, Eucgr.D01855, Eucgr.B02234, Eucgr.J03090, Eucgr.K01604,
Eucgr.G02302, Eucgr.B00981, Eucgr.L01183, Eucgr.E02668, Eucgr.J03133, Eucgr.D02037, Eucgr.E04076, Eucgr.A01476, Eucgr.J01502, Eucgr.G02781, Eucgr.B03679, Eucgr.L03117, Eucgr.C01251, Eucgr.K01193, Eucgr.I01088, Eucgr.K02303, Eucgr.H03903, Eucgr.H04877, Eucgr.B03818, Eucgr.D02528, Eucgr.J00526, Eucgr.F03906, Eucgr.B00573, Eucgr.C00239, Eucgr.H01103,
Eucgr.D01986, Eucgr.F00081, Eucgr.B03544, Eucgr.L03679, Eucgr.C02899, Eucgr.F00532, Eucgr.C00360, Eucgr.C02595, Eucgr.J00085, Eucgr.C03791, Eucgr.H01629, Eucgr.E03208, Eucgr.D00269, Eucgr.L00418, Eucgr.K02734, Eucgr.K02161, Eucgr.D01420, Eucgr.F03967, Eucgr.B03053, Eucgr.B01491, Eucgr.B02890, Eucgr.F03526, Eucgr.E00834, Eucgr.L02566, Eucgr.B02461,
Eucgr.F03049, Eucgr.F01176, Eucgr.D00865, Eucgr.D01356, Eucgr.B00268, Eucgr.E00457, Eucgr.B03718, Eucgr.G03231, Eucgr.H01140, Eucgr.B03444, Eucgr.D01334, Eucgr.A01948, Eucgr.F00047, Eucgr.F01238, Eucgr.H02396, Eucgr.E03293, Eucgr.B01600, Eucgr.I02086, Eucgr.C03629, Eucgr.B02192, Eucgr.F04228, Eucgr.B03116, Eucgr.B03872, Eucgr.J00023, Eucgr.G00555,
Eucgr.K01062, Eucgr.C02007, Eucgr.I00990, Eucgr.K02341, Eucgr.J01402, Eucgr.F04020, Eucgr.H03443, Eucgr.J00663, Eucgr.J02510, Eucgr.E00484, Eucgr.G02748, Eucgr.F03490, Eucgr.A01292, Eucgr.C02020, Eucgr.C03381, Eucgr.A02810, Eucgr.J00491, Eucgr.J02320, Eucgr.C00556, Eucgr.F01540, Eucgr.L00907, Eucgr.B03472, Eucgr.E00103, Eucgr.E04252, Eucgr.H04677,
Eucgr.J00543, Eucgr.E01475, Eucgr.E01106, Eucgr.A00312, Eucgr.C00104, Eucgr.F03924, Eucgr.F02232, Eucgr.E01753, Eucgr.G01640, Eucgr.F03934, Eucgr.G01517, Eucgr.I01926, Eucgr.J01924, Eucgr.H02934, Eucgr.F00191, Eucgr.H03659, Eucgr.D01510, Eucgr.J00702, Eucgr.F00148, Eucgr.D00497, Eucgr.K00544, Eucgr.E02050, Eucgr.F00123, Eucgr.K03182, Eucgr.I00740,
Eucgr.D00626, Eucgr.D00797, Eucgr.L01449, Eucgr.F00147, Eucgr.I00327, Eucgr.D01383, Eucgr.H03150, Eucgr.B03878, Eucgr.D02103, Eucgr.K03461, Eucgr.J01120, Eucgr.A00406, Eucgr.A01435, Eucgr.K00835, Eucgr.H01267, Eucgr.A00190, Eucgr.H04788, Eucgr.J01851, Eucgr.E00026, Eucgr.G02778, Eucgr.C03972, Eucgr.A00626, Eucgr.C00560, Eucgr.A02524, Eucgr.B00785,
Eucgr.B02133, Eucgr.F00516, Eucgr.L01909, Eucgr.D02368, Eucgr.J00492, Eucgr.F04372, Eucgr.J02873, Eucgr.H00240, Eucgr.B03708, Eucgr.J00877, Eucgr.E00577, Eucgr.H01720, Eucgr.B00651, Eucgr.F04261, Eucgr.D02660, Eucgr.K00065, Eucgr.B02393, Eucgr.G02863, Eucgr.K03282, Eucgr.F00374, Eucgr.J00717, Eucgr.J01723, Eucgr.K02018, Eucgr.C03664, Eucgr.L02220,
Eucgr.B03195, Eucgr.C02687, Eucgr.E02444, Eucgr.B02899, Eucgr.G01858, Eucgr.E04353, Eucgr.G01481, Eucgr.E04179, Eucgr.F04246, Eucgr.E00116, Eucgr.D00582, Eucgr.F04337, Eucgr.D01223, Eucgr.K01741, Eucgr.L03043, Eucgr.B02851, Eucgr.H05072, Eucgr.G01125, Eucgr.G02891, Eucgr.B03669, Eucgr.K03152, Eucgr.E02422, Eucgr.F04184, Eucgr.D01184, Eucgr.A02314,
Eucgr.H03799, Eucgr.J01626, Eucgr.L00263, Eucgr.G00693, Eucgr.F02362, Eucgr.J03040, Eucgr.B03423, Eucgr.D01679, Eucgr.A01271, Eucgr.K02831, Eucgr.F01613, Eucgr.K00566, Eucgr.E02075, Eucgr.F01534, Eucgr.F01870, Eucgr.J00556, Eucgr.H00506, Eucgr.I02306, Eucgr.I01273, Eucgr.I00704, Eucgr.E01620, Eucgr.F02121, Eucgr.H00998, Eucgr.B03302, Eucgr.I00231,
Eucgr.I02056, Eucgr.K02437, Eucgr.G02511, Eucgr.I00683, Eucgr.I02475, Eucgr.K02344, Eucgr.F02800, Eucgr.E01322, Eucgr.J00814, Eucgr.H01405, Eucgr.F00653, Eucgr.F01448, Eucgr.F02185, Eucgr.E03648, Eucgr.F01673, Eucgr.C01245, Eucgr.K01646, Eucgr.A01268, Eucgr.K02714, Eucgr.D01392, Eucgr.J00947, Eucgr.H02608, Eucgr.K01301, Eucgr.D00713, Eucgr.B00471,
Eucgr.C01139, Eucgr.F00042, Eucgr.H00920, Eucgr.B01093, Eucgr.H02817, Eucgr.H03640, Eucgr.F03262, Eucgr.C00812, Eucgr.H04050, Eucgr.A01122, Eucgr.B00198, Eucgr.J00371, Eucgr.E04342, Eucgr.F00398, Eucgr.E03545, Eucgr.I02445, Eucgr.L01111, Eucgr.D02438, Eucgr.F04490, Eucgr.H03790, Eucgr.G01394, Eucgr.C03594, Eucgr.F01800, Eucgr.J00103, Eucgr.C00024,
Eucgr.L00292, Eucgr.K03606, Eucgr.J01787, Eucgr.E04328, Eucgr.K01425, Eucgr.K01072, Eucgr.L01514, Eucgr.C02014, Eucgr.L00729, Eucgr.K02984, Eucgr.C03814, Eucgr.C02185, Eucgr.K00943, Eucgr.J01150, Eucgr.D02497, Eucgr.C01294, Eucgr.C03409, Eucgr.J02836, Eucgr.K03330, Eucgr.K03156, Eucgr.B02877, Eucgr.B00088, Eucgr.A01105, Eucgr.L00539, Eucgr.E00789,
Eucgr.D01348, Eucgr.J00587, Eucgr.J00923, Eucgr.B02600, Eucgr.B03044, Eucgr.F04060, Eucgr.C02475, Eucgr.H03872, Eucgr.K02822, Eucgr.J01109, Eucgr.I00921, Eucgr.K03086, Eucgr.C04230, Eucgr.A02655, Eucgr.F01074, Eucgr.H02499, Eucgr.E00555, Eucgr.H02386, Eucgr.J02319, Eucgr.I02716, Eucgr.F01181, Eucgr.K03592, Eucgr.K01130, Eucgr.C01487, Eucgr.K03477,
Eucgr.B02293, Eucgr.C02755, Eucgr.H04867, Eucgr.H04329, Eucgr.B04012, Eucgr.H02629, Eucgr.A01493, Eucgr.K02936, Eucgr.I02389, Eucgr.H01111, Eucgr.I02552, Eucgr.F03144, Eucgr.F01764, Eucgr.J00046, Eucgr.C03148, Eucgr.C02346, Eucgr.L03192, Eucgr.J02805, Eucgr.G00871, Eucgr.J03094, Eucgr.G01441, Eucgr.E02409, Eucgr.B00173, Eucgr.B01773, Eucgr.H00256,
Eucgr.C00421, Eucgr.F03863, Eucgr.H04753, Eucgr.J03097, Eucgr.J02953, Eucgr.J00759, Eucgr.G02756, Eucgr.C00764, Eucgr.F01333, Eucgr.H04400, Eucgr.F01578, Eucgr.H01160, Eucgr.L03664, Eucgr.F01614, Eucgr.C01902, Eucgr.E02693, Eucgr.C04024, Eucgr.B00039, Eucgr.H04111, Eucgr.A00877, Eucgr.E03611, Eucgr.C02875, Eucgr.J01038, Eucgr.A01410, Eucgr.F02124,
Eucgr.A02306, Eucgr.D00833, Eucgr.E01151, Eucgr.E04110, Eucgr.E01311, Eucgr.J03053, Eucgr.G00773, Eucgr.L02311, Eucgr.J02389, Eucgr.H01462, Eucgr.L02026, Eucgr.D01753, Eucgr.F01475, Eucgr.G01493, Eucgr.L03494, Eucgr.I00334, Eucgr.B03317, Eucgr.K03004, Eucgr.I02297, Eucgr.E00963, Eucgr.C01383, Eucgr.G01968, Eucgr.B03054, Eucgr.A02066, Eucgr.H04679,
Eucgr.G02493, Eucgr.G02880, Eucgr.A01713, Eucgr.J02213, Eucgr.K02924, Eucgr.C02348, Eucgr.J00901, Eucgr.F01218, Eucgr.I01988, Eucgr.B00493, Eucgr.E02495, Eucgr.L00481, Eucgr.H02321, Eucgr.B02151, Eucgr.A02960, Eucgr.K03404, Eucgr.F01658, Eucgr.B03161, Eucgr.G02870, Eucgr.J02890, Eucgr.G00360, Eucgr.B02314, Eucgr.A01516, Eucgr.F02517, Eucgr.K01295,
Eucgr.K00214, Eucgr.H01082, Eucgr.F00339, Eucgr.L01034, Eucgr.D00886, Eucgr.A02899, Eucgr.H04382, Eucgr.H00070, Eucgr.A01431, Eucgr.J00706, Eucgr.B02815, Eucgr.D01779, Eucgr.K02098, Eucgr.H00600, Eucgr.H04593, Eucgr.E04079, Eucgr.J01297, Eucgr.L02757, Eucgr.H00343, Eucgr.K03408, Eucgr.D00110, Eucgr.C00398, Eucgr.L03590, Eucgr.H02721, Eucgr.J02888,
Eucgr.C01266, Eucgr.J01650, Eucgr.H04156, Eucgr.D00284, Eucgr.J02310, Eucgr.F02835, Eucgr.H00237, Eucgr.F00216, Eucgr.F00811, Eucgr.K01428, Eucgr.H00585, Eucgr.C04353, Eucgr.F00192, Eucgr.G02324, Eucgr.C03025, Eucgr.G02492, Eucgr.L02320, Eucgr.B01500, Eucgr.K00318, Eucgr.D01324, Eucgr.J00819, Eucgr.D02366, Eucgr.C00383, Eucgr.F00443, Eucgr.L01715,
Eucgr.H02775, Eucgr.J00841, Eucgr.H02733, Eucgr.K00335, Eucgr.E03898, Eucgr.G03386, Eucgr.I00428, Eucgr.B03168, Eucgr.F02702, Eucgr.B01699, Eucgr.C02765, Eucgr.G00137, Eucgr.K00321, Eucgr.J00454, Eucgr.J00769, Eucgr.K01589, Eucgr.J00924, Eucgr.G02711, Eucgr.A02977, Eucgr.B02775, Eucgr.E03024, Eucgr.H04017, Eucgr.K00892, Eucgr.A02984, Eucgr.L00747,
Eucgr.F04480, Eucgr.F03166, Eucgr.G02532, Eucgr.D01662, Eucgr.F03948, Eucgr.H04014, Eucgr.B02357, Eucgr.D02200, Eucgr.D02070, Eucgr.B00913, Eucgr.B00050, Eucgr.L00820, Eucgr.E02767, Eucgr.H02169, Eucgr.K01283, Eucgr.A01046, Eucgr.B01959, Eucgr.G03035, Eucgr.F04462, Eucgr.K01610, Eucgr.H04320, Eucgr.H01562, Eucgr.I00761, Eucgr.F00742, Eucgr.J01939,
Eucgr.C04180, Eucgr.J02606, Eucgr.B03642, Eucgr.C02147, Eucgr.L02845, Eucgr.A01688, Eucgr.I00200, Eucgr.J02395, Eucgr.G01946, Eucgr.C00675, Eucgr.F03028, Eucgr.G00268, Eucgr.G03185, Eucgr.K01377, Eucgr.H02522, Eucgr.L01536, Eucgr.A02018, Eucgr.C03042, Eucgr.H02074, Eucgr.L01315, Eucgr.E02859, Eucgr.B02375, Eucgr.J01018, Eucgr.D00980, Eucgr.E02329,
Eucgr.E02629, Eucgr.H02043, Eucgr.H02568, Eucgr.A00282, Eucgr.B00221, Eucgr.E01213, Eucgr.K01513, Eucgr.C01058, Eucgr.C01788, Eucgr.A01225, Eucgr.C04084, Eucgr.H02830, Eucgr.F03039, Eucgr.H00217, Eucgr.F03862, Eucgr.L03542, Eucgr.K03579, Eucgr.L02201, Eucgr.J02485, Eucgr.L03565, Eucgr.H05067, Eucgr.B00706, Eucgr.H02434, Eucgr.B01457, Eucgr.F03226,
Eucgr.K03568, Eucgr.B00232, Eucgr.H02883, Eucgr.F00893, Eucgr.H03144, Eucgr.A02107, Eucgr.H00975, Eucgr.F00156, Eucgr.F02369, Eucgr.G00706, Eucgr.L01586, Eucgr.E02462, Eucgr.H01436, Eucgr.B02649, Eucgr.I01220, Eucgr.E00210, Eucgr.A00505, Eucgr.B00037, Eucgr.G00661, Eucgr.H04073, Eucgr.K01872, Eucgr.A02552, Eucgr.D01827, Eucgr.J02276, Eucgr.F01654,
Eucgr.C03257, Eucgr.H02919, Eucgr.F03741, Eucgr.F01956, Eucgr.B02312, Eucgr.D00302, Eucgr.E02858, Eucgr.A02951, Eucgr.F03550, Eucgr.F04134, Eucgr.B00223, Eucgr.F03584, Eucgr.F01443, Eucgr.F01579, Eucgr.L01338, Eucgr.C00320, Eucgr.E03392, Eucgr.K00533, Eucgr.F01387, Eucgr.H04069, Eucgr.K02739, Eucgr.K01043, Eucgr.I00379, Eucgr.C02274, Eucgr.H04158,
Eucgr.F04454, Eucgr.F00808, Eucgr.L02004, Eucgr.B00823, Eucgr.A02693, Eucgr.A01470, Eucgr.G02497, Eucgr.B02117, Eucgr.E00515, Eucgr.A02185, Eucgr.H00093, Eucgr.F03042, Eucgr.C00607, Eucgr.E03560, Eucgr.G00093, Eucgr.G02386, Eucgr.G02322, Eucgr.K01190, Eucgr.I01697, Eucgr.C03771, Eucgr.B02247, Eucgr.D01642, Eucgr.H02738, Eucgr.K01992, Eucgr.F00143,
Eucgr.G00562, Eucgr.D01139, Eucgr.I00095, Eucgr.G02661, Eucgr.I02284, Eucgr.G03357, Eucgr.E01740, Eucgr.F04149, Eucgr.A00693, Eucgr.B01463, Eucgr.H00889, Eucgr.E01774, Eucgr.J01918, Eucgr.D02379, Eucgr.C03472, Eucgr.L00341, Eucgr.A00768, Eucgr.E00319, Eucgr.F00195, Eucgr.B01698, Eucgr.H00266, Eucgr.L02840, Eucgr.D00632, Eucgr.H04683, Eucgr.E00820,
Eucgr.F03642, Eucgr.D02357, Eucgr.E02759, Eucgr.B01881, Eucgr.J02360, Eucgr.F03038, Eucgr.K03472, Eucgr.I02326, Eucgr.H04700, Eucgr.K00773, Eucgr.F00710, Eucgr.G03200, Eucgr.D01504, Eucgr.I02214, Eucgr.I02040, Eucgr.D01328, Eucgr.J00281, Eucgr.B02598, Eucgr.L03318, Eucgr.B00499, Eucgr.I01264, Eucgr.C03893, Eucgr.H04253, Eucgr.B03119, Eucgr.H03077,
Eucgr.F02775, Eucgr.J01768, Eucgr.F03522, Eucgr.K01834, Eucgr.C03795, Eucgr.E03378, Eucgr.H00297, Eucgr.G02736, Eucgr.A00257, Eucgr.D00918, Eucgr.H00115, Eucgr.F00292, Eucgr.I02507, Eucgr.A02852, Eucgr.F02624, Eucgr.B00758, Eucgr.F03084, Eucgr.K02961, Eucgr.G01699, Eucgr.C01951, Eucgr.G02857, Eucgr.H03550, Eucgr.C00909, Eucgr.G02789, Eucgr.A00241,
Eucgr.K02213, Eucgr.C01901, Eucgr.L02047, Eucgr.C04009, Eucgr.F02271, Eucgr.B02963, Eucgr.I00440, Eucgr.D00619, Eucgr.E02010, Eucgr.K00268, Eucgr.K00139, Eucgr.C00151, Eucgr.H04083, Eucgr.D00856, Eucgr.H04046, Eucgr.C00064, Eucgr.F02952, Eucgr.E04031, Eucgr.C04390, Eucgr.A01582, Eucgr.J01742, Eucgr.B03782, Eucgr.A01451, Eucgr.E00052, Eucgr.G03085,
Eucgr.F02879, Eucgr.A02387, Eucgr.J01087, Eucgr.E02762, Eucgr.K01706, Eucgr.I02458, Eucgr.H00238, Eucgr.H01861, Eucgr.I01515, Eucgr.H02268, Eucgr.L01786, Eucgr.H01783, Eucgr.I01828, Eucgr.K03486, Eucgr.A02894, Eucgr.H01209, Eucgr.H00257, Eucgr.B01045, Eucgr.B00139, Eucgr.I02718, Eucgr.G02195, Eucgr.K00657, Eucgr.E00909, Eucgr.K00124, Eucgr.G00033,
Eucgr.G00874, Eucgr.H01388, Eucgr.C01698, Eucgr.L02277, Eucgr.F01147, Eucgr.F01052, Eucgr.F03942, Eucgr.A01358, Eucgr.A02496, Eucgr.C03721, Eucgr.G02679, Eucgr.I00523, Eucgr.H04694, Eucgr.L02725, Eucgr.L01486, Eucgr.H03719, Eucgr.D01327, Eucgr.K02993, Eucgr.A02477, Eucgr.E04016, Eucgr.K01165, Eucgr.K03381, Eucgr.D00012, Eucgr.G00065, Eucgr.E02080,
Eucgr.D02335, Eucgr.K01547, Eucgr.K01188, Eucgr.G01801, Eucgr.B01623, Eucgr.A02129, Eucgr.F02090, Eucgr.A00694, Eucgr.K02975, Eucgr.K02814, Eucgr.E04314, Eucgr.F04328, Eucgr.H04409, Eucgr.J01182, Eucgr.F02009, Eucgr.A02966, Eucgr.B03420, Eucgr.K03498, Eucgr.A02602, Eucgr.K01614, Eucgr.A02169, Eucgr.I01838, Eucgr.C04340, Eucgr.E00832, Eucgr.H00690,
Eucgr.D02389, Eucgr.J01575, Eucgr.K00529, Eucgr.I01054, Eucgr.E00175, Eucgr.I00319, Eucgr.L02168, Eucgr.K02441, Eucgr.F03873, Eucgr.C00336, Eucgr.F03053, Eucgr.F03218, Eucgr.J01163, Eucgr.F01070, Eucgr.H00613, Eucgr.C01741, Eucgr.I02441, Eucgr.E01828, Eucgr.H03936, Eucgr.F03667, Eucgr.F03617, Eucgr.I01243, Eucgr.D02312, Eucgr.C01308, Eucgr.A02843,
Eucgr.H01931, Eucgr.E00138, Eucgr.D01905, Eucgr.K03051, Eucgr.C00810, Eucgr.H04031, Eucgr.E02998, Eucgr.E01580, Eucgr.G01363, Eucgr.F03795, Eucgr.K02247, Eucgr.E03749, Eucgr.I01096, Eucgr.D01352, Eucgr.I00243, Eucgr.H04897, Eucgr.C02198, Eucgr.E03223, Eucgr.B03552, Eucgr.B02819, Eucgr.F03919, Eucgr.C00137, Eucgr.D01936, Eucgr.C00756, Eucgr.F02572,
Eucgr.J00090, Eucgr.C03477, Eucgr.F04375, Eucgr.E00323, Eucgr.C03079, Eucgr.E04181, Eucgr.C03842, Eucgr.B00246, Eucgr.E01944, Eucgr.B03763, Eucgr.F04031, Eucgr.F03427, Eucgr.B03379, Eucgr.H00118, Eucgr.K02648, Eucgr.E00772, Eucgr.I02072, Eucgr.C02621, Eucgr.F01552, Eucgr.C03236, Eucgr.J02457, Eucgr.C04258, Eucgr.E00072, Eucgr.F00576, Eucgr.F02138,
Eucgr.G02000, Eucgr.A01742, Eucgr.K01502, Eucgr.E04334, Eucgr.J00693, Eucgr.C00907, Eucgr.A01416, Eucgr.B03104, Eucgr.D01422, Eucgr.B02470, Eucgr.F02357, Eucgr.K02612, Eucgr.K01284, Eucgr.F02029, Eucgr.E03687, Eucgr.B02636, Eucgr.G02698, Eucgr.F01783, Eucgr.A01269, Eucgr.F02519, Eucgr.H01603, Eucgr.J02268, Eucgr.L01937, Eucgr.G01636, Eucgr.B01483,
Eucgr.H01901, Eucgr.E03523, Eucgr.H04012, Eucgr.J02815, Eucgr.J02133, Eucgr.D00507, Eucgr.D01308, Eucgr.K03547, Eucgr.C01191, Eucgr.H00962, Eucgr.D00851, Eucgr.G02182, Eucgr.J01378, Eucgr.B02352, Eucgr.E00284, Eucgr.H02348, Eucgr.F02414, Eucgr.C04134, Eucgr.E00278, Eucgr.J01649, Eucgr.A01433, Eucgr.G01933, Eucgr.B02451, Eucgr.E00117, Eucgr.K02432,
Eucgr.C02735, Eucgr.C03146, Eucgr.C02178, Eucgr.B01938, Eucgr.H02563, Eucgr.I02730, Eucgr.C02885, Eucgr.L03586, Eucgr.J02482, Eucgr.F02996, Eucgr.J01746, Eucgr.L01473, Eucgr.J03102, Eucgr.G02415, Eucgr.D01360, Eucgr.J01912, Eucgr.F00141, Eucgr.K00546, Eucgr.H02976, Eucgr.E02765, Eucgr.C02592, Eucgr.E02008, Eucgr.L02122, Eucgr.F02252, Eucgr.B00533,
Eucgr.B00333, Eucgr.L00348, Eucgr.G01268, Eucgr.C01514, Eucgr.A02059, Eucgr.K00842, Eucgr.H00473, Eucgr.H01324, Eucgr.K01290, Eucgr.I01507, Eucgr.I00127, Eucgr.A02361, Eucgr.I01920, Eucgr.H02631, Eucgr.D00591, Eucgr.K00047, Eucgr.A02428, Eucgr.E01350, Eucgr.K02297, Eucgr.D00744, Eucgr.L03681, Eucgr.E02849, Eucgr.I02760, Eucgr.C03403, Eucgr.C03022,
Eucgr.F03014, Eucgr.D02600, Eucgr.I02667, Eucgr.G02684, Eucgr.L03123, Eucgr.H02562, Eucgr.B03694, Eucgr.K02538, Eucgr.D01028, Eucgr.B03822, Eucgr.L00156, Eucgr.H04707, Eucgr.H02736, Eucgr.C00228, Eucgr.F04191, Eucgr.B02119, Eucgr.J00422, Eucgr.H02148, Eucgr.H00897, Eucgr.K02221, Eucgr.B02464, Eucgr.J01262, Eucgr.C00842, Eucgr.J01660, Eucgr.E04258,
Eucgr.L02404, Eucgr.L01890, Eucgr.B00857, Eucgr.D00296, Eucgr.K03043, Eucgr.C02121, Eucgr.F03022, Eucgr.F03280, Eucgr.I02810, Eucgr.D01389, Eucgr.J00602, Eucgr.A00979, Eucgr.H03624, Eucgr.C00172, Eucgr.B02530, Eucgr.K02641, Eucgr.K02800, Eucgr.I02302, Eucgr.E02457, Eucgr.G02014, Eucgr.K00818, Eucgr.H03798, Eucgr.F01089, Eucgr.A02166, Eucgr.F04468,
Eucgr.B03368, Eucgr.F00379, Eucgr.H00496, Eucgr.G00658, Eucgr.E00310, Eucgr.G02521, Eucgr.K02617, Eucgr.F01470, Eucgr.H04533, Eucgr.A01720, Eucgr.L00182, Eucgr.D00553, Eucgr.G03086, Eucgr.L01631, Eucgr.G01507, Eucgr.H02330, Eucgr.D01249, Eucgr.C00116, Eucgr.I01077, Eucgr.J02435, Eucgr.D02658, Eucgr.F00151, Eucgr.A01553, Eucgr.G02621, Eucgr.E00747,
Eucgr.J00037, Eucgr.H01550, Eucgr.E01046, Eucgr.K00944, Eucgr.H00683, Eucgr.H01711, Eucgr.G01645, Eucgr.F01374, Eucgr.K02160, Eucgr.K02449, Eucgr.F03281, Eucgr.I02230, Eucgr.C03078, Eucgr.B03443, Eucgr.E00044, Eucgr.I02774, Eucgr.I01376, Eucgr.L00794, Eucgr.C01671, Eucgr.E00305, Eucgr.D01372, Eucgr.H01394, Eucgr.B02722, Eucgr.C01100, Eucgr.I00106,
Eucgr.F03183, Eucgr.C04174, Eucgr.I01007, Eucgr.D01670, Eucgr.B01929, Eucgr.A02230, Eucgr.C00902, Eucgr.A00949, Eucgr.B02944, Eucgr.B00201, Eucgr.A01768, Eucgr.G02332, Eucgr.H02061, Eucgr.E03305, Eucgr.L00247, Eucgr.D02229, Eucgr.H00959, Eucgr.F01689, Eucgr.L03186, Eucgr.B01897, Eucgr.I00206, Eucgr.K01060, Eucgr.E00885, Eucgr.H00929, Eucgr.B03520,
Eucgr.H04042, Eucgr.D02427, Eucgr.E00383, Eucgr.F01391, Eucgr.C02603, Eucgr.K01415, Eucgr.I00378, Eucgr.F02710, Eucgr.J00193, Eucgr.A02545, Eucgr.D01443, Eucgr.A01025, Eucgr.A01957, Eucgr.B01071, Eucgr.L02634, Eucgr.G02028, Eucgr.D02171, Eucgr.E01259, Eucgr.B03367, Eucgr.B03769, Eucgr.B00723, Eucgr.H04471, Eucgr.I01811, Eucgr.A00057, Eucgr.G00755,
Eucgr.D01318, Eucgr.G00435, Eucgr.F01129, Eucgr.L01278, Eucgr.K03546, Eucgr.C00849, Eucgr.C00856, Eucgr.D01894, Eucgr.L02754, Eucgr.H01253, Eucgr.L00740, Eucgr.H01245, Eucgr.C00168, Eucgr.G01979, Eucgr.F01992, Eucgr.H00480, Eucgr.A02451, Eucgr.A02132, Eucgr.D01163, Eucgr.B03347, Eucgr.D00818, Eucgr.A01822, Eucgr.C03020, Eucgr.L00403, Eucgr.C02260,
Eucgr.K03262, Eucgr.J00102, Eucgr.C02734, Eucgr.J01869, Eucgr.E02433, Eucgr.H00644, Eucgr.B03475, Eucgr.C02112, Eucgr.A00968, Eucgr.C03325, Eucgr.E03524, Eucgr.E01052, Eucgr.I00708, Eucgr.F00189, Eucgr.F01505, Eucgr.F04418, Eucgr.A00395, Eucgr.H01509, Eucgr.B00164, Eucgr.G02868, Eucgr.D01725, Eucgr.E02743, Eucgr.L01353, Eucgr.L02946, Eucgr.G03272,
Eucgr.K01183, Eucgr.L00624, Eucgr.G02783, Eucgr.F02615, Eucgr.J01890, Eucgr.L01435, Eucgr.H02826, Eucgr.H03139, Eucgr.E01542, Eucgr.D01106, Eucgr.A01914, Eucgr.I02732, Eucgr.G00073, Eucgr.A01281, Eucgr.F04330, Eucgr.C00276, Eucgr.F01662, Eucgr.J02148, Eucgr.B03525, Eucgr.B02413, Eucgr.A02935, Eucgr.K02026, Eucgr.A02112, Eucgr.D00499, Eucgr.H05050,
Eucgr.A01604, Eucgr.D00037, Eucgr.A02262, Eucgr.K02075, Eucgr.F03518, Eucgr.G01351, Eucgr.E04153, Eucgr.B01418, Eucgr.F01709, Eucgr.F00464, Eucgr.G02696, Eucgr.G03146, Eucgr.C03941, Eucgr.F01160, Eucgr.E01417, Eucgr.F03625, Eucgr.D01851, Eucgr.K01972, Eucgr.I02580, Eucgr.A02845, Eucgr.D01892, Eucgr.B01520, Eucgr.I02417, Eucgr.L00817, Eucgr.F04463,
Eucgr.E00956, Eucgr.K01048, Eucgr.H04686, Eucgr.K01656, Eucgr.C03618, Eucgr.I02169, Eucgr.G03358, Eucgr.D02521, Eucgr.L03539, Eucgr.E02004, Eucgr.I02531, Eucgr.E00179, Eucgr.H04489, Eucgr.G01371, Eucgr.B03288, Eucgr.J01551, Eucgr.J01209, Eucgr.G00478, Eucgr.H04496, Eucgr.I01412, Eucgr.E02026, Eucgr.H00122, Eucgr.E03005, Eucgr.C01743, Eucgr.K01053,
Eucgr.I00085, Eucgr.L02246, Eucgr.L02678, Eucgr.G00373, Eucgr.J01252, Eucgr.D02104, Eucgr.E00246, Eucgr.D02628, Eucgr.K03277, Eucgr.K03470, Eucgr.L02078, Eucgr.J02626, Eucgr.B00322, Eucgr.B01389, Eucgr.A02024, Eucgr.D01795, Eucgr.H04037, Eucgr.D01601, Eucgr.J02461, Eucgr.J02417, Eucgr.D02311, Eucgr.H04963, Eucgr.B03575, Eucgr.A02006, Eucgr.E03204,
Eucgr.K01847, Eucgr.A00398, Eucgr.H04194, Eucgr.C01028, Eucgr.B03882, Eucgr.H00689, Eucgr.F01458, Eucgr.I00948, Eucgr.H02493, Eucgr.I01429, Eucgr.I01401, Eucgr.C04172, Eucgr.H00475, Eucgr.E04047, Eucgr.L03582, Eucgr.G01837, Eucgr.G00444, Eucgr.D02068, Eucgr.G02002, Eucgr.D01425, Eucgr.G03181, Eucgr.G01455, Eucgr.C04051, Eucgr.H01551, Eucgr.J03033,
Eucgr.B02954, Eucgr.I00977, Eucgr.B03899, Eucgr.H00052, Eucgr.C00129, Eucgr.H05054, Eucgr.B02191, Eucgr.G03218, Eucgr.G02996, Eucgr.H00206, Eucgr.F02932, Eucgr.J02272, Eucgr.B03065, Eucgr.H02939, Eucgr.J02426, Eucgr.B02237, Eucgr.B02434, Eucgr.G03023, Eucgr.C01579, Eucgr.A00799, Eucgr.J00838, Eucgr.H04652, Eucgr.E04063, Eucgr.B00127, Eucgr.D01416,
Eucgr.D01204, Eucgr.F03712, Eucgr.A01201, Eucgr.I02631, Eucgr.B01082, Eucgr.K03295, Eucgr.B02724, Eucgr.A01183, Eucgr.H03378, Eucgr.K01044, Eucgr.J02135, Eucgr.L02618, Eucgr.B00281, Eucgr.E01800, Eucgr.I02698, Eucgr.H01687, Eucgr.I01739, Eucgr.G00713, Eucgr.F01755, Eucgr.L03713, Eucgr.F02614, Eucgr.B02399, Eucgr.B00747, Eucgr.C02228, Eucgr.G02186,
Eucgr.F03548, Eucgr.G00707, Eucgr.E04218, Eucgr.D02536, Eucgr.B02444, Eucgr.G00600, Eucgr.H01071, Eucgr.F04215, Eucgr.F02130, Eucgr.D01124, Eucgr.G00620, Eucgr.K02114, Eucgr.J03186, Eucgr.K02266, Eucgr.F01695, Eucgr.G00679, Eucgr.E01652, Eucgr.C00074, Eucgr.D00784, Eucgr.F02435, Eucgr.H05086, Eucgr.J00262, Eucgr.G02788, Eucgr.K02305, Eucgr.B03478,
Eucgr.J03064, Eucgr.B00748, Eucgr.F04475, Eucgr.E03384, Eucgr.H00462, Eucgr.J00263, Eucgr.I01160, Eucgr.D01624, Eucgr.C00268, Eucgr.D01438, Eucgr.C00114, Eucgr.H00542, Eucgr.B00147, Eucgr.F01287, Eucgr.K01263, Eucgr.H02901, Eucgr.D02634, Eucgr.G01718, Eucgr.J00600, Eucgr.F02240, Eucgr.J02468, Eucgr.H04570, Eucgr.I01892, Eucgr.B03705, Eucgr.H03585,
Eucgr.F02681, Eucgr.F03896, Eucgr.H05084, Eucgr.F03981, Eucgr.H00172, Eucgr.B00393, Eucgr.D01880, Eucgr.D01918, Eucgr.B02145, Eucgr.J00381, Eucgr.A00639, Eucgr.E04055, Eucgr.D00989, Eucgr.F02740, Eucgr.K02916, Eucgr.K00143, Eucgr.D02153, Eucgr.F02045, Eucgr.D00483, Eucgr.C00864, Eucgr.G03370, Eucgr.B03309, Eucgr.I02543, Eucgr.B01536, Eucgr.H03747,
Eucgr.L03401, Eucgr.B00861, Eucgr.H03021, Eucgr.A02588, Eucgr.L02186, Eucgr.E02403, Eucgr.A00769, Eucgr.L02719, Eucgr.F02299, Eucgr.A02622, Eucgr.K00428, Eucgr.G02699, Eucgr.E00876, Eucgr.H01839, Eucgr.E01072, Eucgr.H03140, Eucgr.L01182, Eucgr.H01143, Eucgr.H05073, Eucgr.J01579, Eucgr.B03326, Eucgr.D02203, Eucgr.K00189, Eucgr.F03085, Eucgr.K00999,
Eucgr.I00316, Eucgr.G00519, Eucgr.F03006, Eucgr.H04656, Eucgr.F00237, Eucgr.K01913, Eucgr.H01390, Eucgr.G03192, Eucgr.H00532, Eucgr.B03144, Eucgr.B00708, Eucgr.E02782, Eucgr.L01754, Eucgr.C02326, Eucgr.J00316, Eucgr.L00642, Eucgr.G00688, Eucgr.H03960, Eucgr.G02343, Eucgr.L00511, Eucgr.A02933, Eucgr.L01618, Eucgr.D02642, Eucgr.H02220, Eucgr.F00307,
Eucgr.F00984, Eucgr.L02269, Eucgr.E00794, Eucgr.B02320, Eucgr.E01309, Eucgr.B00302, Eucgr.H01161, Eucgr.J03115, Eucgr.K01397, Eucgr.F03619, Eucgr.A02969, Eucgr.E03350, Eucgr.B02155, Eucgr.F01481, Eucgr.A02460, Eucgr.L00065, Eucgr.F03152, Eucgr.B03414, Eucgr.E04172, Eucgr.K02132, Eucgr.C00153, Eucgr.A01788, Eucgr.D01338, Eucgr.B00665, Eucgr.H00373,
Eucgr.H01939, Eucgr.H01148, Eucgr.I00985, Eucgr.A02669, Eucgr.C03067, Eucgr.L01513, Eucgr.J01424, Eucgr.E00377, Eucgr.L02187, Eucgr.G02359, Eucgr.E00550, Eucgr.B00078, Eucgr.J00459, Eucgr.D01227, Eucgr.H01219, Eucgr.G01773, Eucgr.J00486, Eucgr.B01201, Eucgr.J02436, Eucgr.C02216, Eucgr.E01173, Eucgr.E01243, Eucgr.C00100, Eucgr.H00853, Eucgr.E01922,
Eucgr.B03535, Eucgr.K03042, Eucgr.F02313, Eucgr.K01276, Eucgr.L01531, Eucgr.K00066, Eucgr.F02181, Eucgr.B00385, Eucgr.C02508, Eucgr.K00597, Eucgr.D02442, Eucgr.G01720, Eucgr.C00559, Eucgr.D01777, Eucgr.F02608, Eucgr.D00295, Eucgr.B02294, Eucgr.F01602, Eucgr.B01464, Eucgr.K02942, Eucgr.B00868, Eucgr.D00438, Eucgr.E00228, Eucgr.H02547, Eucgr.K02912,
Eucgr.B03706, Eucgr.C03936, Eucgr.J00385, Eucgr.F00371, Eucgr.J00920, Eucgr.B03313, Eucgr.D02280, Eucgr.E03163, Eucgr.H04071, Eucgr.J00255, Eucgr.G02708, Eucgr.L01074, Eucgr.C00461, Eucgr.E02898, Eucgr.D00842, Eucgr.G01804, Eucgr.D01442, Eucgr.I02203, Eucgr.D02325, Eucgr.C01041, Eucgr.F00221, Eucgr.A02328, Eucgr.C01484, Eucgr.A02443, Eucgr.L01575,
Eucgr.C00361, Eucgr.H04655, Eucgr.H00360, Eucgr.B00628, Eucgr.E04152, Eucgr.L00991, Eucgr.B00782, Eucgr.I02054, Eucgr.C03729, Eucgr.H02997, Eucgr.J00835, Eucgr.F04403, Eucgr.K02056, Eucgr.H00551, Eucgr.J00175, Eucgr.D01981, Eucgr.L00194, Eucgr.B00108, Eucgr.D02141, Eucgr.K00201, Eucgr.I01599, Eucgr.I02367, Eucgr.G03319, Eucgr.K02143, Eucgr.I01967,
Eucgr.C02995, Eucgr.K00046, Eucgr.H00715, Eucgr.C01005, Eucgr.D02140, Eucgr.F00259, Eucgr.A00604, Eucgr.B03048, Eucgr.A01280, Eucgr.H02259, Eucgr.A01214, Eucgr.E02550, Eucgr.J01039, Eucgr.C02484, Eucgr.F03798, Eucgr.A01771, Eucgr.J00336, Eucgr.E03703, Eucgr.D02081, Eucgr.F03251, Eucgr.G01717, Eucgr.H04934, Eucgr.D01123, Eucgr.E01567, Eucgr.C04312,
Eucgr.G01068, Eucgr.D01668, Eucgr.H03294, Eucgr.H00407, Eucgr.D01900, Eucgr.L00944, Eucgr.B00516, Eucgr.F02735, Eucgr.D00860, Eucgr.H01736, Eucgr.A01970, Eucgr.H01627, Eucgr.C03722, Eucgr.K00811, Eucgr.G00154, Eucgr.G00883, Eucgr.D01697, Eucgr.E00080, Eucgr.I00936, Eucgr.G02561, Eucgr.I01661, Eucgr.B01697, Eucgr.A02817, Eucgr.A00778, Eucgr.A00696,
Eucgr.I02804, Eucgr.L02912, Eucgr.B03950, Eucgr.D02464, Eucgr.H02972, Eucgr.E01217, Eucgr.C03424, Eucgr.G03311, Eucgr.B03363, Eucgr.D01092, Eucgr.C00965, Eucgr.G02552, Eucgr.K03444, Eucgr.H00556, Eucgr.I01814, Eucgr.G01465, Eucgr.A00781, Eucgr.L00398, Eucgr.L01927, Eucgr.F01846, Eucgr.J00883, Eucgr.H04568, Eucgr.K00786, Eucgr.L00628, Eucgr.K03588,
Eucgr.H04535, Eucgr.L00070, Eucgr.I01605, Eucgr.J01280, Eucgr.H02385, Eucgr.C02303, Eucgr.F00693, Eucgr.G02477, Eucgr.C00059, Eucgr.J01637, Eucgr.E03935, Eucgr.E03710, Eucgr.G01447, Eucgr.K00789, Eucgr.G02459, Eucgr.B01369, Eucgr.B00149, Eucgr.B02291, Eucgr.D01500, Eucgr.F03739, Eucgr.C03555, Eucgr.E01128, Eucgr.D01503, Eucgr.K02981, Eucgr.F00133,
Eucgr.E02476, Eucgr.I00724, Eucgr.A01991, Eucgr.F00955, Eucgr.C04155, Eucgr.I01070, Eucgr.C02386, Eucgr.E00253, Eucgr.C00851, Eucgr.H02219, Eucgr.H03286, Eucgr.I01652, Eucgr.C01062, Eucgr.I00649, Eucgr.H03863, Eucgr.F01653, Eucgr.D02552, Eucgr.F04096, Eucgr.B00209, Eucgr.G01876, Eucgr.F03628, Eucgr.B03911, Eucgr.F03300, Eucgr.I00964, Eucgr.J02495,
Eucgr.F02442, Eucgr.B03027, Eucgr.J01848, Eucgr.H04110, Eucgr.F01152, Eucgr.H02851, Eucgr.A01833, Eucgr.I02103, Eucgr.G00798, Eucgr.H04003, Eucgr.D01790, Eucgr.L01210, Eucgr.L02594, Eucgr.L00043, Eucgr.G00445, Eucgr.B02408, Eucgr.H03992, Eucgr.I00239, Eucgr.D02622, Eucgr.H03758, Eucgr.F02582, Eucgr.K00402, Eucgr.L03478, Eucgr.F02148, Eucgr.H01014,
Eucgr.F00927, Eucgr.F03560, Eucgr.H01492, Eucgr.E02408, Eucgr.D02102, Eucgr.K02804, Eucgr.H04193, Eucgr.F03740, Eucgr.A02712, Eucgr.B03664, Eucgr.B00119, Eucgr.D02148, Eucgr.G00180, Eucgr.G01877, Eucgr.K03389, Eucgr.H01598, Eucgr.L03246, Eucgr.C03227, Eucgr.I00249, Eucgr.G01741, Eucgr.J01867, Eucgr.J01728, Eucgr.C03179, Eucgr.E00022, Eucgr.E04098,
Eucgr.L01144, Eucgr.I01094, Eucgr.K03542, Eucgr.J01292, Eucgr.C02525, Eucgr.E01621, Eucgr.C03904, Eucgr.G02458, Eucgr.F00089, Eucgr.H03288, Eucgr.A02349, Eucgr.F00120, Eucgr.I00203, Eucgr.G02838, Eucgr.I00004, Eucgr.F02309, Eucgr.H01084, Eucgr.I01576, Eucgr.K03210, Eucgr.C00903, Eucgr.B03096, Eucgr.K00333, Eucgr.C00113, Eucgr.J01266, Eucgr.C00382,
Eucgr.K02799, Eucgr.L03602, Eucgr.I00752, Eucgr.B03615, Eucgr.F01300, Eucgr.A00544, Eucgr.I00699, Eucgr.H00053, Eucgr.E03536, Eucgr.I02410, Eucgr.H04010, Eucgr.D00811, Eucgr.H04882, Eucgr.C04160, Eucgr.L03126, Eucgr.G02193, Eucgr.K02860, Eucgr.D02624, Eucgr.H02312, Eucgr.F01910, Eucgr.K00959, Eucgr.H03302, Eucgr.G01092, Eucgr.A02329, Eucgr.F02729,
Eucgr.H04936, Eucgr.E02272, Eucgr.G01835, Eucgr.C03889, Eucgr.K00288, Eucgr.F02242, Eucgr.B02728, Eucgr.D00705, Eucgr.K01390, Eucgr.A00817, Eucgr.D02268, Eucgr.L02279, Eucgr.F03172, Eucgr.E04038, Eucgr.C01373, Eucgr.K02227, Eucgr.B03142, Eucgr.A02346, Eucgr.F00704, Eucgr.B00883, Eucgr.C01071, Eucgr.F04125, Eucgr.A02822, Eucgr.J00900, Eucgr.E02382,
Eucgr.E00285, Eucgr.F02026, Eucgr.F02203, Eucgr.H04380, Eucgr.C00403, Eucgr.J00318, Eucgr.A02775, Eucgr.I00880, Eucgr.A02787, Eucgr.F00356, Eucgr.C00599, Eucgr.I02708, Eucgr.B00433, Eucgr.G02704, Eucgr.K01866, Eucgr.I01543, Eucgr.F03470, Eucgr.J00161, Eucgr.B02587, Eucgr.B01274, Eucgr.F01861, Eucgr.E03637, Eucgr.K02418, Eucgr.H02758, Eucgr.G00074,
Eucgr.B00434, Eucgr.C02639, Eucgr.J01066, Eucgr.E01684, Eucgr.K01713, Eucgr.H04445, Eucgr.I01509, Eucgr.F04334, Eucgr.B01564, Eucgr.H04138, Eucgr.L02923, Eucgr.C01255, Eucgr.J00723, Eucgr.K02673, Eucgr.F02403, Eucgr.B02681, Eucgr.D01730, Eucgr.B00331, Eucgr.B01108, Eucgr.E00696, Eucgr.F02669, Eucgr.D00074, Eucgr.A02422, Eucgr.I00782, Eucgr.F01282,
Eucgr.H03349, Eucgr.E00092, Eucgr.G01416, Eucgr.I01169, Eucgr.D01095, Eucgr.E01271, Eucgr.C01413, Eucgr.F03327, Eucgr.E00073, Eucgr.I00162, Eucgr.G02357, Eucgr.G02155, Eucgr.K03529, Eucgr.H01126, Eucgr.F01559, Eucgr.H01204, Eucgr.L02568, Eucgr.F01650, Eucgr.H03039, Eucgr.B01253, Eucgr.A00018, Eucgr.E01610, Eucgr.G00770, Eucgr.D01666, Eucgr.B02210,
Eucgr.J01721, Eucgr.C01230, Eucgr.H04746, Eucgr.C02795, Eucgr.K01840, Eucgr.C00867, Eucgr.J00341, Eucgr.H03532, Eucgr.L02117, Eucgr.C00006, Eucgr.B02022, Eucgr.G02451, Eucgr.E03908, Eucgr.G00446, Eucgr.K00914, Eucgr.G00386, Eucgr.B03993, Eucgr.H04811, Eucgr.E01003, Eucgr.F02707, Eucgr.B03521, Eucgr.F02466, Eucgr.E00289, Eucgr.D02505, Eucgr.H04418,
Eucgr.J02380, Eucgr.G02799, Eucgr.G01250, Eucgr.I02788, Eucgr.F03885, Eucgr.A01487, Eucgr.C00552, Eucgr.A00308, Eucgr.K01364, Eucgr.F01561, Eucgr.C01646, Eucgr.I01729, Eucgr.D00512, Eucgr.L00067, Eucgr.L02493, Eucgr.F01790, Eucgr.C00846, Eucgr.E03950, Eucgr.F04417, Eucgr.J01420, Eucgr.K01928, Eucgr.C00470, Eucgr.J00673, Eucgr.E00833, Eucgr.L02336

Regulon: Eucgr.A00553 targets
